Pathway: Tetracycline biosynthesis - Lentzea guizhouensis
KEGG pathway led00253
Organism: Lentzea guizhouensis (Prokaryotes > Bacteria > Actinomycetota > Lentzea)
Genes are placed on KEGG's reference pathway by orthology. The organism may not use every step.
Class: Metabolism > Metabolism of terpenoids and polyketides

[Reactions]
- Malonyl-CoA + Malonamoyl-[acyl-carrier protein] => 18-Carbamoyl-3,5,7,9,11,13,15,17-octaoxooctadecanoyl-[acp]. Malonamoyl-[acyl-carrier protein] + 8 Malonyl-CoA <=> 18-Carbamoyl-3,5,7,9,11,13,15,17-octaoxooctadecanoyl-[acp] + 8 CO2 + 8 CoA (R11516, EC 2.3.1.260). Catalysed by minimal PKS ketosynthase (KS/KS alpha): BBK82_02455; minimal PKS chain-length factor (CLF/KS beta): BBK82_02450; minimal PKS acyl carrier protein: BBK82_02475.
- 18-Carbamoyl-3,5,7,9,11,13,15,17-octaoxooctadecanoyl-[acp] => C-9 Reduced nonaketamide. 18-Carbamoyl-3,5,7,9,11,13,15,17-octaoxooctadecanoyl-[acp] + NADPH + H+ <=> C-9 Reduced nonaketamide + NADP+ (R06642, EC 1.1.1.-). Catalysed by ketoreductase: BBK82_02525.
- Nonaketamide monocyclic intermediate <=> Nonaketamide tricyclic intermediate (R09188). Catalysed by cyclase: BBK82_02440.

[Modules complete in this genome]
- Type II polyketide backbone biosynthesis, acyl-CoA + malonyl-CoA => polyketide (M00778)
